L-proline biosynthesis in Lactiplantibacillus garii

Class: Amino-acid biosynthesis. Proteins placed by automatic annotation (unreviewed entries).

Sub-pathway: L-glutamate 5-semialdehyde from L-glutamate
Step 1 of 2: glutamate 5-kinase (EC 2.7.2.11). Genes: proB (D1831_07005, A0A426D7E5)
  L-glutamate + ATP = L-glutamyl 5-phosphate + ADP [RHEA:14877]
Step 2 of 2: glutamate-5-semialdehyde dehydrogenase (EC 1.2.1.41). Genes: proA (D1831_07000, A0A3R8J7J3)
  L-glutamate 5-semialdehyde + phosphate + NADP(+) = L-glutamyl 5-phosphate + NADPH + H(+) [RHEA:19541]

Sub-pathway: L-proline from L-glutamate 5-semialdehyde
Step 1 of 1: pyrroline-5-carboxylate reductase (EC 1.5.1.2). Genes: proC (D1831_00710, A0A3R8LME5)
  L-proline + NAD(+) = (S)-1-pyrroline-5-carboxylate + NADH + 2 H(+) [RHEA:14105]
  L-proline + NADP(+) = (S)-1-pyrroline-5-carboxylate + NADPH + 2 H(+) [RHEA:14109]
